Organism: Treponema rectale. Proteins placed by automatic annotation (unreviewed entries).

Member: apolipoprotein N-acyltransferase (EC 2.3.1.269). Genes: lnt (HNP77_000832, A0A840SE75)
  N-terminal S-1,2-diacyl-sn-glyceryl-L-cysteinyl-[lipoprotein] + a glycerophospholipid = N-acyl-S-1,2-diacyl-sn-glyceryl-L-cysteinyl-[lipoprotein] + a 2-acyl-sn-glycero-3-phospholipid + H(+) [RHEA:48228]

Pathway: lipoprotein biosynthesis (N-acyl transfer) (protein modification) in Treponema rectale.
